MapMan bin: DNA damage response > homologous recombination repair (HR) > BRCC DNA-damage response complex > component NBA1
Species: Carica papaya
Database: MapMan bin assignment (PLAZA 5.0)
Identifier: 14.3.2.5
Parent bin: DNA damage response > homologous recombination repair (HR) > BRCC DNA-damage response complex

Genes assigned to this bin (1):
- Cpa.g.sc7.194
